Peptidoglycan biosynthesis in Streptococcus ictaluri 707-05

Class: Cell wall biogenesis. Proteins placed by automatic annotation (unreviewed entries).

Member: tetrahydrofolate synthase (EC 6.3.2.17). Genes: folC_1 (STRIC_1348, G5K3H9), folC_2 (STRIC_1460, G5K3T8)
  (6S)-5,6,7,8-tetrahydrofolyl-(gamma-L-Glu)(n) + L-glutamate + ATP = (6S)-5,6,7,8-tetrahydrofolyl-(gamma-L-Glu)(n+1) + ADP + phosphate + H(+) [RHEA:10580]
Member: D-alanine--D-alanine ligase (EC 6.3.2.4). Genes: ddl (STRIC_0448, G5K5W1)
  2 D-alanine + ATP = D-alanyl-D-alanine + ADP + phosphate + H(+) [RHEA:11224]
Member: UDP-N-acetylmuramate dehydrogenase (EC 1.3.1.98). Genes: murB (STRIC_1343, G5K3H4)
  UDP-N-acetyl-alpha-D-muramate + NADP(+) = UDP-N-acetyl-3-O-(1-carboxyvinyl)-alpha-D-glucosamine + NADPH + H(+) [RHEA:12248]
Member: glutamate racemase (EC 5.1.1.3). Genes: murI (STRIC_2204, G5K1E7)
  L-glutamate = D-glutamate [RHEA:12813]
Member: UDP-N-acetylmuramoyl-L-alanine--D-glutamate ligase (EC 6.3.2.9). Genes: murD (STRIC_0385, G5K5P9)
  UDP-N-acetyl-alpha-D-muramoyl-L-alanine + D-glutamate + ATP = UDP-N-acetyl-alpha-D-muramoyl-L-alanyl-D-glutamate + ADP + phosphate + H(+) [RHEA:16429]
Member: UDP-N-acetylmuramoyl-L-alanyl-D-glutamate--L-lysine ligase (EC 6.3.2.7). Genes: murE (STRIC_2230, G5K1H2)
  UDP-N-acetyl-alpha-D-muramoyl-L-alanyl-D-glutamate + L-lysine + ATP = UDP-N-acetyl-alpha-D-muramoyl-L-alanyl-gamma-D-glutamyl-L-lysine + ADP + phosphate + H(+) [RHEA:17969]
Member: UDP-N-acetylglucosamine 1-carboxyvinyltransferase (EC 2.5.1.7). Genes: murA_2 (STRIC_1514, G5K3Z0), murA_1 (STRIC_0511, G5K624)
  phosphoenolpyruvate + UDP-N-acetyl-alpha-D-glucosamine = UDP-N-acetyl-3-O-(1-carboxyvinyl)-alpha-D-glucosamine + phosphate [RHEA:18681]
Member: phospho-N-acetylmuramoyl-pentapeptide-transferase (EC 2.7.8.13). Genes: mraY (STRIC_1653, G5K4D3)
  UDP-N-acetyl-alpha-D-muramoyl-L-alanyl-gamma-D-glutamyl-L-lysyl-D-alanyl-D-alanine + di-trans,octa-cis-undecaprenyl phosphate = Mur2Ac(oyl-L-Ala-gamma-D-Glu-L-Lys-D-Ala-D-Ala)-di-trans,octa-cis-undecaprenyl diphosphate + UMP [RHEA:21920]
Member: UDP-N-acetylmuramate--L-alanine ligase (EC 6.3.2.8). Genes: murC (STRIC_2189, G5K1D2)
  UDP-N-acetyl-alpha-D-muramate + L-alanine + ATP = UDP-N-acetyl-alpha-D-muramoyl-L-alanine + ADP + phosphate + H(+) [RHEA:23372]
Member: UDP-N-acetylmuramoyl-tripeptide--D-alanyl-D-alanine ligase (EC 6.3.2.10). Genes: murF (STRIC_0449, G5K5W2)
  D-alanyl-D-alanine + UDP-N-acetyl-alpha-D-muramoyl-L-alanyl-gamma-D-glutamyl-meso-2,6-diaminopimelate + ATP = UDP-N-acetyl-alpha-D-muramoyl-L-alanyl-gamma-D-glutamyl-meso-2,6-diaminopimeloyl-D-alanyl-D-alanine + ADP + phosphate + H(+) [RHEA:28374]
  UDP-N-acetyl-alpha-D-muramoyl-L-alanyl-gamma-D-glutamyl-L-lysine + D-alanyl-D-alanine + ATP = UDP-N-acetyl-alpha-D-muramoyl-L-alanyl-gamma-D-glutamyl-L-lysyl-D-alanyl-D-alanine + ADP + phosphate + H(+) [RHEA:16085]
Member: lipid II isoglutaminyl synthase (glutamine-hydrolyzing) (EC 6.3.5.13); glutaminase (EC 3.5.1.2). Genes: gatD (STRIC_0996, G5K2I4)
  beta-D-GlcNAc-(1->4)-Mur2Ac(oyl-L-Ala-gamma-D-Glu-L-Lys-D-Ala-D-Ala)-di-trans,octa-cis-undecaprenyl diphosphate + L-glutamine + ATP + H2O = beta-D-GlcNAc-(1->4)-Mur2Ac(oyl-L-Ala-D-isoglutaminyl-L-Lys-D-Ala-D-Ala)-di-trans,octa-cis-undecaprenyl diphosphate + L-glutamate + ADP + phosphate + H(+) [RHEA:57928]
  L-glutamine + H2O = L-glutamate + NH4(+) [RHEA:15889]
Member: lipid II isoglutaminyl synthase (glutamine-hydrolyzing) (EC 6.3.5.13). Genes: murT (STRIC_0997, G5K2I5)
  beta-D-GlcNAc-(1->4)-Mur2Ac(oyl-L-Ala-gamma-D-Glu-L-Lys-D-Ala-D-Ala)-di-trans,octa-cis-undecaprenyl diphosphate + L-glutamine + ATP + H2O = beta-D-GlcNAc-(1->4)-Mur2Ac(oyl-L-Ala-D-isoglutaminyl-L-Lys-D-Ala-D-Ala)-di-trans,octa-cis-undecaprenyl diphosphate + L-glutamate + ADP + phosphate + H(+) [RHEA:57928]
  beta-D-GlcNAc-(1->4)-Mur2Ac(oyl-L-Ala-gamma-D-Glu-L-Lys-D-Ala-D-Ala)-di-trans,octa-cis-undecaprenyl diphosphate + ATP = beta-D-GlcNAc-(1->4)-Mur2Ac(oyl-L-Ala-gamma-D-O-P-Glu-L-Lys-D-Ala-D-Ala)-di-trans,octa-cis-undecaprenyl diphosphate + ADP [RHEA:59488]
  beta-D-GlcNAc-(1->4)-Mur2Ac(oyl-L-Ala-gamma-D-O-P-Glu-L-Lys-D-Ala-D-Ala)-di-trans,octa-cis-undecaprenyl diphosphate + NH4(+) = beta-D-GlcNAc-(1->4)-Mur2Ac(oyl-L-Ala-D-isoglutaminyl-L-Lys-D-Ala-D-Ala)-di-trans,octa-cis-undecaprenyl diphosphate + phosphate + H(+) [RHEA:57932]
Other members. Genes: STRIC_2273 (G5K1L5), STRIC_1350 (G5K3I1), STRIC_2011 (G5K5B7)
